MapMan bin: Photosynthesis > photophosphorylation > chlororespiration > non-heme diiron quinol oxidase (PTOX)
Species: Fragaria vesca
Database: MapMan bin assignment (PLAZA 5.0)
Identifier: 1.1.8.2
Parent bin: Photosynthesis > photophosphorylation > chlororespiration

Genes assigned to this bin (1):
- FvH4_3g01250
